# Escherichia coli 789

Carbohydrate-active enzymes of this genome, by CAZy family (locus or protein name [GenBank protein]).
Taxonomy ID: 562
Lineage: cellular organisms; Bacteria; Pseudomonadati; Pseudomonadota; Gammaproteobacteria; Enterobacterales; Enterobacteriaceae; Escherichia
Glycoside Hydrolases (GH) in 56 proteins; GlycosylTransferases (GT) in 42 proteins; Carbohydrate Esterases (CE) in 5 proteins; Carbohydrate-Binding Modules (CBM) in 9 proteins

GH1 (4): AC789_1c16870 [AJE55943.1]; AC789_1c30330 (AscB) [AJE57248.1]; AC789_1c32360 (BglA) [AJE57442.1]; AC789_1c41050 (BglB) [AJE58292.1]
GH2 (3): AC789_1c03480 (LacZ) [AJE54639.1]; AC789_1c17940 (UidA) [AJE56046.1]; AC789_1c34430 (EbgA) [AJE57647.1]
GH3 (2): AC789_1c12170 [AJE55481.1]; AC789_1c24850 (BglX) [AJE56717.1]
GH4 (4): AC789_1c45320 (MelA) [AJE58686.1]; AC789_1c40650 (fragment) [AJE58252.1]; AC789_1c19150 (CelF) [AJE56165.1]; AC789_1c40660 (fragment) [AJE58253.1]
GH8 (1): AC789_1c39000 (BcsC) [AJE58089.1]
GH13 (4): AC789_1c46600 (TreC) [AJE58810.1]; AC789_1c14040 (YcjM) [AJE55666.1]; AC789_1c21380 (AmyA) [AJE56383.1]; AC789_1c39470 (MalS) [AJE58135.1]
GH23 (4): AC789_1c48670 (SlT) [AJE59009.1]; AC789_1c12830 (MltE) [AJE55548.1]; AC789_1c28950 (YfhD) [AJE57119.1]; AC789_1c33040 (MltC) [AJE57510.1]
GH23+CBM50+CBM50 (1): AC789_1c02100 (MltD) [AJE54503.1]
GH24 (4): AC789_1c05590 [AJE54847.1]; AC789_1c14710 [AJE55733.1]; AC789_1c17250 (YdfQ) [AJE55979.1]; AC789_1c22070 [AJE56452.1]
GH25 (2): AC789_1c24440 (fragment) [AJE56678.1]; AC789_1c24450 (fragment) [AJE56679.1]
GH31 (2): AC789_1c40370 (YicI) [AJE58225.1]; AC789_1c42630 (YihQ) [AJE58435.1]
GH32 (1): AC789_1c27040 [AJE56934.1]
GH36 (1): AC789_1c10830 [AJE55353.1]
GH37 (2): AC789_1c12880 (TreA) [AJE55552.1]; AC789_1c38880 (TreF) [AJE58077.1]
GH38 (1): AC789_1c07650 (YbgG) [AJE55044.1]
GH63 (1): AC789_1c34470 (YgjK) [AJE57651.1]
GH65 (1): AC789_1c14110 (Ycjy1) [AJE55673.1]
GH73 (2): AC789_1c11910 (FlgJ) [AJE55455.1]; AC789_1c39450 (BaX) [AJE58133.1]
GH77 (1): AC789_1c37850 (MalQ) [AJE57976.1]
GH102 (1): AC789_1c31350 (MltA) [AJE57350.1]
GH103 (1): AC789_1c30180 (MltB) [AJE57233.1]
GH104 (1): AC789_1c24090 [AJE56643.1]
GH153 (1): AC789_1c10660 (fragment) [AJE55336.1]
GH186 (2): AC789_1c11580 (MdoG) [AJE55422.1]; AC789_1c15470 (MdoD) [AJE55807.1]
GHnc (4): AC789_145pl01010 [AJE59119.1]; AC789_106pl01220 (PilT) [AJE59304.1]; AC789_1c31760 (PbL) [AJE57388.1]; AC789_1c12060 [AJE55470.1]
GT1 (2): AC789_145pl00130 (Irob2) [AJE59031.1]; AC789_1c11100 (Irob1) [AJE55380.1]
GT2 (9): AC789_1c23570 (WcaE) [AJE56592.1]; AC789_1c03640 (YaiP) [AJE54655.1]; AC789_1c10650 (PgaC) [AJE55335.1]; AC789_1c11590 (MdoH) [AJE55423.1]; AC789_1c23610 (WcaA) [AJE56596.1]; AC789_1c26070 (YfbF) [AJE56838.1]; AC789_1c39020 (BcsA) [AJE58091.1]; AC789_1c39960 (YibD) [AJE58184.1]; AC789_1c40030 (WaaV) [AJE58191.1]
GT4 (6): AC789_1c23380 [AJE56573.1]; AC789_1c23420 [AJE56577.1]; AC789_1c23460 (WcaL) [AJE56581.1]; AC789_1c23520 (WcaI) [AJE56587.1]; AC789_1c23590 (WcaC) [AJE56594.1]; AC789_1c40090 (WaaG) [AJE58197.1]
GT5 (1): AC789_1c38000 (GlgA) [AJE57991.1]
GT8 (3): AC789_1c40040 (WaaW) [AJE58192.1]; AC789_1c40060 (WaaT) [AJE58194.1]; AC789_1c40070 (WaaO) [AJE58195.1]
GT9 (3): AC789_1c40000 (RfaF) [AJE58188.1]; AC789_1c40010 (RfaC) [AJE58189.1]; AC789_1c40100 [AJE58198.1]
GT19 (1): AC789_1c01800 (LpxB) [AJE54479.1]
GT20 (1): AC789_1c20800 (OtsA) (fragment) [AJE56328.1]
GT26 (1): AC789_1c41790 (RffM) [AJE58360.1]
GT28 (1): AC789_1c00900 (MurG) [AJE54389.1]
GT30 (1): AC789_1c40110 (WaaA) [AJE58199.1]
GT35 (2): AC789_1c37860 (MalP) [AJE57977.1]; AC789_1c37990 (GlgP) [AJE57990.1]
GT51 (4): AC789_1c01490 (MrcB) [AJE54448.1]; AC789_1c28550 (PbpC) [AJE57079.1]; AC789_1c35780 (MtgA) [AJE57780.1]; AC789_1c37650 (MrcA) [AJE57956.1]
GT56 (1): AC789_1c41770 (RffT) [AJE58358.1]
GT83 (1): AC789_1c26100 (ArnT) [AJE56841.1]
GT119 (2): AC789_1c06730 (RodA) [AJE54959.1]; AC789_1c00890 (FtsW) [AJE54388.1]
GT120 (1): AC789_1c41780 (WecF) [AJE58359.1]
GT121 (1): AC789_1c40020 (WaaL) [AJE58190.1]
GTnc (1): AC789_1c23430 [AJE56578.1]
CE4+GH153 (1): AC789_1c10670 (fragment) [AJE55337.1]
CE8 (1): AC789_1c08060 [AJE55078.1]
CE9 (2): AC789_1c07120 (NagA) [AJE54991.1]; AC789_1c35050 [AJE57709.1]
CE11 (1): AC789_1c00960 (LpxC) [AJE54395.1]
CBM5+CBM5+CBM5+CBM5+CBM5+GH18 (1): AC789_1c37040 (YheB) [AJE57899.1]
CBM34+GH13 (1): AC789_1c04020 (MalZ) [AJE54693.1]
CBM48+GH13 (2): AC789_1c38020 (GlgX) [AJE57993.1]; AC789_1c38030 (GlgB) [AJE57994.1]
CBM50 (4): AC789_1c20420 (YebA) [AJE56290.1]; AC789_1c29830 (YgaU) [AJE57202.1]; AC789_1c30630 (NlpD) [AJE57278.1]; AC789_1c32000 (YgeR) [AJE57406.1]